L-lysine degradation via saccharopine pathway in Prunella fulvescens

Class: Amino-acid degradation. Proteins placed by automatic annotation (unreviewed entries).

Sub-pathway: glutaryl-CoA from L-lysine
Step 1 of 6: saccharopine dehydrogenase (NADP(+), L-lysine-forming) (EC 1.5.1.8); saccharopine dehydrogenase (NAD(+), L-glutamate-forming) (EC 1.5.1.9). Genes: Aass (PRUFUL_R10246, A0A7L3A1S4)
  L-saccharopine + NADP(+) + H2O = L-lysine + 2-oxoglutarate + NADPH + H(+) [RHEA:19373]
  L-saccharopine + NAD(+) + H2O = (S)-2-amino-6-oxohexanoate + L-glutamate + NADH + H(+) [RHEA:24520]

Not placed at a step:
Other members. Genes: Dlst (PRUFUL_R11947, A0A7L3A2E4)
